Glycosylphosphatidylinositol-anchor biosynthesis in Laccaria amethystina LaAM-08-1

Class: Glycolipid biosynthesis. Proteins placed by automatic annotation (unreviewed entries).

Other members. Genes: K443DRAFT_685479 (A0A0C9WHZ9), K443DRAFT_113077 (A0A0C9WID8), K443DRAFT_350744 (A0A0C9WSK1), K443DRAFT_686228 (A0A0C9WSV8), K443DRAFT_95007 (A0A0C9WVM0), K443DRAFT_94249 (A0A0C9WW46), K443DRAFT_105613 (A0A0C9WXL2), K443DRAFT_135200 (A0A0C9X8V9), K443DRAFT_684043 (A0A0C9XD16), K443DRAFT_680243 (A0A0C9XT72), K443DRAFT_128193 (A0A0C9XUP5), K443DRAFT_635309 (A0A0C9Y7Q4), K443DRAFT_670674 (A0A0C9Y7Q5), K443DRAFT_233888 (A0A0C9Y9V0), K443DRAFT_674345 (A0A0C9YDV2), K443DRAFT_671144 (A0A0C9YHI7)
